PKA activation

Organism: Plasmodium falciparum
Source: Reactome R-PFA-163615; GO: activation of protein kinase A activity (GO:0034199)

Inferred computationally, by protein orthology, from the curated human pathway; names of forms and residue numbers follow that pathway's proteins.

Part of: PKA-mediated phosphorylation of CREB

Evidence (PubMed): 2165385

Steps in order:

Reaction 1: cAMP binds PKA tetramer
PKA tetramer + 4 cAMP => PKA tetramer:4xcAMP
Location: cytosol
Where:
  PKA tetramer = complex of 2 PKA regulatory subunit, 2 Homologues of PRKACA
  PKA regulatory subunit = any of PRKAR2A homologue Q7KQK0, PRKAR2B homologue Q7KQK0
  Homologues of PRKACA = any of PRKACA (PF3D7_0724000), PRKACA (PF3D7_0934800), PRKACA (PKG)
  cAMP = 3',5'-cyclic AMP(1-)
  PKA tetramer:4xcAMP = complex of PKA tetramer, 4 cAMP
Evidence (PubMed): 16407073
Next: step 2

Reaction 2: cAMP induces dissociation of inactive PKA tetramers
PKA tetramer:4xcAMP => 2 Homologues of PRKACA + cAMP:PKA regulatory subunit
Location: cytosol
Catalysed by: PKA tetramer:4xcAMP, cAMP binding (active unit: PKA regulatory subunit)
Where:
  cAMP:PKA regulatory subunit = complex of 2 PKA regulatory subunit, 4 cAMP
Evidence (PubMed): 16407073
Leads on, in another pathway, to: Phosphorylation of Aquaporin-2 by Protein Kinase A (PKA) (in Vasopressin regulates renal water homeostasis via Aquaporins); PKA phosphorylates NOS3 (eNOS) on serine-633 (in High laminar flow shear stress activates signaling by PIEZO1 and PECAM1:CDH5:KDR in endothelial cells)

Participating genes (4): PF3D7_0724000, PF3D7_0934800, PKG, Q7KQK0